Urea degradation in Candidatus Afipia apatlaquensis

Class: Nitrogen metabolism. Proteins placed by automatic annotation (unreviewed entries).

Sub-pathway: CO(2) and NH(3) from urea (urease route)
Step 1 of 1: urease (EC 3.5.1.5). Genes: ureA (G4V63_16040, A0A7C9RG81), ureB (G4V63_16045, A0A7C9VGJ6)
  urea + 2 H2O + H(+) = hydrogencarbonate + 2 NH4(+) [RHEA:20557]

Not placed at a step:
Other members. Genes: G4V63_24305 (A0A7C9VR66)
